Organism: Cardamine hirsuta
Source: MapMan bin assignment (PLAZA 5.0)

Genes assigned to this bin (1):
- CARHR274260

MapMan bin: Secondary metabolism > terpenoids > methylerythritol phosphate (MEP) pathway > 4-hydroxy-3-methylbut-2-enyl diphosphate synthase
Identifier: 9.1.2.7
Parent bin: Secondary metabolism > terpenoids > methylerythritol phosphate (MEP) pathway
